Glycolate biosynthesis in Limibacillus halophilus

Class: Organic acid metabolism. Proteins placed by automatic annotation (unreviewed entries).

Sub-pathway: glycolate from 2-phosphoglycolate
Step 1 of 1: phosphoglycolate phosphatase (EC 3.1.3.18). Genes: FHR98_001483 (A0A839STY2)
  2-phosphoglycolate + H2O = glycolate + phosphate [RHEA:14369]
